AGORA2 Bdellovibrio bacteriovorus str Tiberius: NAD metabolism
Organism: Bdellovibrio bacteriovorus str Tiberius
15 reactions and 8 genes.

reaction | equation | compartment | EC | gene rule | PMID
L-aspartate oxidase | L-aspartate + H2O + O2 -> Hydrogen peroxide + Ammonium + Oxaloacetate | cytosol | 1.4.3.16 | BDT_RS15320 | -
L-aspartate oxidase | L-aspartate + Fumarate -> H+ + Iminoaspartate + Succinate | cytosol | 1.4.3.16 | - | -
quinolinate synthase | Dihydroxyacetone phosphate + Iminoaspartate -> 2 H2O + phosphate + quinolinate(2-) | cytosol | 4.1.99.- | BDT_RS18115 | -
Nicotinate-Nucleotide Diphosphorylase (Carboxylating) | 2 H+ + 5-Phospho-alpha-D-ribose 1-diphosphate + quinolinate(2-) -> CO2 + Nicotinate D-ribonucleotide + Diphosphate | cytosol | 2.4.2.19 | BDT_RS13425 | -
Nicotinate-Nucleotide Adenylyltransferase | ATP + H+ + Nicotinate D-ribonucleotide -> Deamino-NAD+ + Diphosphate | cytosol | 2.7.7.1, 2.7.7.18 | BDT_RS18585 | -
NAD synthase (nh3) | ATP + Deamino-NAD+ + Ammonium -> AMP + H+ + NAD+ + Diphosphate | cytosol | 6.3.1.5, 6.3.5.1 | BDT_RS18540 | -
NAD Synthase (Glutamine-Hydrolysing) | ATP + Deamino-NAD+ + L-glutamine + H2O -> AMP + L-glutamate + H+ + NAD+ + Diphosphate | cytosol | 6.3.5.1 | BDT_RS18540 | -
Nicotinate-nucleotide dimethylbenzimidazole phosphoribosyltransferase | 5,6-Dimethylbenzimidazole + Nicotinate D-ribonucleotide -> N1-(5-Phospho-alpha-D-ribosyl)-5,6-dimethylbenzimidazole + H+ + Nicotinate | cytosol | 2.4.2.21 | - | -
NAPRTase | H+ + Nicotinate + 5-Phospho-alpha-D-ribose 1-diphosphate -> Nicotinate D-ribonucleotide + Diphosphate | cytosol | 2.4.2.11 | - | -
nucleotide phosphatase | H+ + Nicotinate + alpha-D-Ribose 1-phosphate <-> Nicotinate D-ribonucleoside + phosphate | cytosol | 2.4.2.1 | BDT_RS18635 | -
L-aspartate oxidase | L-aspartate + O2 -> Hydrogen peroxide + H+ + Iminoaspartate | cytosol | 1.4.3.16 | BDT_RS15320 | -
NAD Kinase | ATP + NAD+ -> ADP + H+ + NADP+ | cytosol | 2.7.1.23 | BDT_RS15545 | -
NAD kinase (dTTP) | dTTP + NAD+ -> dTDP + H+ + NADP+ | cytosol | 2.7.1.23 | BDT_RS15545 | -
Purine-Nucleoside Phosphorylase | phosphate + N-Ribosylnicotinamide <-> H+ + Nicotinamide + alpha-D-Ribose 1-phosphate | cytosol | 2.4.2.-, 2.4.2.1 | BDT_RS18635 | -
nicotinamidase | H2O + Nicotinamide -> Nicotinate + Ammonium | cytosol | 3.5.1.19 | BDT_RS11260 | -

Genes: BDT_RS15320, BDT_RS15545, BDT_RS18540, BDT_RS11260, BDT_RS18585, BDT_RS13425, BDT_RS18635, BDT_RS18115